Paraburkholderia_fungorum_MAG_04_testmultiplegenomes (TheMEMOLab/SalmonMicrobialGenomeAtlas_SMGA): Tyrosine metabolism
Organism: Paraburkholderia fungorum
10 reactions and 20 genes.
The model file names no subsystems; reactions are grouped by the subsystem or pathway that their identifiers have in BiGG, VMH, KEGG or MetaCyc, so a group may be only a fragment of its pathway.

1. 4 fumarylacetoacetate fumarylhydrolase (R_rxn00993), EC 3.7.1.2
   H+ + Fumarate + Acetoacetate ⇌ H2O + 4 Fumarylacetoacetate  (cytosol)
   Genes: Paraburkholderia_fungorum_MAG_04__testmultiplegenomes.RAST.CDS.4193 or (Paraburkholderia_fungorum_MAG_04__testmultiplegenomes.RAST.CDS.5460 or Paraburkholderia_fungorum_MAG_04__testmultiplegenomes.RAST.CDS.6423 or Paraburkholderia_fungorum_MAG_04__testmultiplegenomes.RAST.CDS.6324 or Paraburkholderia_fungorum_MAG_04__testmultiplegenomes.RAST.CDS.7593 or Paraburkholderia_fungorum_MAG_04__testmultiplegenomes.RAST.CDS.5485 or Paraburkholderia_fungorum_MAG_04__testmultiplegenomes.RAST.CDS.8382 or Paraburkholderia_fungorum_MAG_04__testmultiplegenomes.RAST.CDS.819 or Paraburkholderia_fungorum_MAG_04__testmultiplegenomes.RAST.CDS.5447 or Paraburkholderia_fungorum_MAG_04__testmultiplegenomes.RAST.CDS.456 or Paraburkholderia_fungorum_MAG_04__testmultiplegenomes.RAST.CDS.1402)

2. R01647 (R_rxn01203), EC 4.1.2.-
   2,4-Dihydroxyhept-2-enedioate → Pyruvate + Succinic semialdehyde  (cytosol)
   Genes: Paraburkholderia_fungorum_MAG_04__testmultiplegenomes.RAST.CDS.5656

3. Tyramine oxygen oxidoreductasedeaminatingflavin containing (R_rxn01715), EC 1.4.3.21, 1.4.3.4, 1.4.3.6
   H2O + O2 + Tyramine → Ammonium + Hydrogen peroxide + 4-Hydroxyphenylacetaldehyde  (cytosol)
   Genes: Paraburkholderia_fungorum_MAG_04__testmultiplegenomes.RAST.CDS.2530

4. Homogentisate oxygen 1 2 oxidoreductase decyclizing (R_rxn01825), EC 1.13.11.5
   O2 + Homogentisate → H+ + 4 Maleylacetoacetate  (cytosol)
   Genes: Paraburkholderia_fungorum_MAG_04__testmultiplegenomes.RAST.CDS.4192

5. 3 4 Dihydroxyphenylacetate oxygen 2 3 oxidoreductase decyclizing (R_rxn02366), EC 1.13.11.15
   O2 + 3-4-Dihydroxyphenylacetate → H+ + 2-Hydroxy-5-carboxymethylmuconate-Semialdehyde  (cytosol)
   Genes: Paraburkholderia_fungorum_MAG_04__testmultiplegenomes.RAST.CDS.5659

6. 5 carboxymethyl 2 hydroxymuconic semialdehyde NAD plus oxidoreductase (R_rxn03055), EC 1.1.1.312, 1.2.1.45, 1.2.1.60
   H2O + Nicotinamide adenine dinucleotide + 2-Hydroxy-5-carboxymethylmuconate-Semialdehyde → 2 H+ + Nicotinamide adenine dinucleotide - reduced + 5cm2hmu  (cytosol)
   Genes: Paraburkholderia_fungorum_MAG_04__testmultiplegenomes.RAST.CDS.5660

7. 5 Carboxymethyl 2 hydroxymuconate delta2 delta4 2 oxo delta3 isomerase (R_rxn03040), EC 5.3.3.10
   5cm2hmu ⇌ 5c2o3ed  (cytosol)
   Genes: Paraburkholderia_fungorum_MAG_04__testmultiplegenomes.RAST.CDS.5658

8. 5 oxopent 3 ene 1 2 5 tricarboxylate carboxy lyase (R_rxn03041), EC 4.1.1.68
   H+ + 5c2o3ed → CO2 + 2-Hydroxyhepta-2-4-dienedioate  (cytosol)
   Genes: (Paraburkholderia_fungorum_MAG_04__testmultiplegenomes.RAST.CDS.5662 or Paraburkholderia_fungorum_MAG_04__testmultiplegenomes.RAST.CDS.5661) or (Paraburkholderia_fungorum_MAG_04__testmultiplegenomes.RAST.CDS.5661 or Paraburkholderia_fungorum_MAG_04__testmultiplegenomes.RAST.CDS.5662)

9. R04134 (R_rxn02885), EC 5.3.2.M1, 5.3.3.-
   2-Hydroxyhepta-2-4-dienedioate → 2-Oxohept-3-ene-1,7-dioate  (cytosol)
   Genes: Paraburkholderia_fungorum_MAG_04__testmultiplegenomes.RAST.CDS.5661 or Paraburkholderia_fungorum_MAG_04__testmultiplegenomes.RAST.CDS.5662

10. R04132 (R_rxn02883), EC 4.2.1.-
   2,4-Dihydroxyhept-2-enedioate → H2O + 2-Oxohept-3-ene-1,7-dioate  (cytosol)
   Genes: Paraburkholderia_fungorum_MAG_04__testmultiplegenomes.RAST.CDS.5657

Genes: Paraburkholderia_fungorum_MAG_04__testmultiplegenomes.RAST.CDS.4193, Paraburkholderia_fungorum_MAG_04__testmultiplegenomes.RAST.CDS.5460, Paraburkholderia_fungorum_MAG_04__testmultiplegenomes.RAST.CDS.6423, Paraburkholderia_fungorum_MAG_04__testmultiplegenomes.RAST.CDS.6324, Paraburkholderia_fungorum_MAG_04__testmultiplegenomes.RAST.CDS.7593, Paraburkholderia_fungorum_MAG_04__testmultiplegenomes.RAST.CDS.5485, Paraburkholderia_fungorum_MAG_04__testmultiplegenomes.RAST.CDS.8382, Paraburkholderia_fungorum_MAG_04__testmultiplegenomes.RAST.CDS.819, Paraburkholderia_fungorum_MAG_04__testmultiplegenomes.RAST.CDS.5447, Paraburkholderia_fungorum_MAG_04__testmultiplegenomes.RAST.CDS.456, Paraburkholderia_fungorum_MAG_04__testmultiplegenomes.RAST.CDS.1402, Paraburkholderia_fungorum_MAG_04__testmultiplegenomes.RAST.CDS.5656, Paraburkholderia_fungorum_MAG_04__testmultiplegenomes.RAST.CDS.2530, Paraburkholderia_fungorum_MAG_04__testmultiplegenomes.RAST.CDS.4192, Paraburkholderia_fungorum_MAG_04__testmultiplegenomes.RAST.CDS.5659, Paraburkholderia_fungorum_MAG_04__testmultiplegenomes.RAST.CDS.5657, Paraburkholderia_fungorum_MAG_04__testmultiplegenomes.RAST.CDS.5661, Paraburkholderia_fungorum_MAG_04__testmultiplegenomes.RAST.CDS.5662, Paraburkholderia_fungorum_MAG_04__testmultiplegenomes.RAST.CDS.5658, Paraburkholderia_fungorum_MAG_04__testmultiplegenomes.RAST.CDS.5660